Organism: Marchantia polymorpha
Source: MapMan bin assignment (PLAZA 5.0)

TRNA pseudouridine synthase (6):
Mapoly0146s0022, Mapoly0001s0557, Mapoly0209s0002, Mapoly0057s0025, Mapoly0016s0042, Mapoly0139s0011

TRNA pseudouridine synthase (1):
Mapoly0093s0080

TRNA pseudouridine synthase (1):
Mapoly0092s0013

Dual-specificity tRNA/rRNA pseudouridine synthase (5):
Mapoly0002s0246, Mapoly0025s0135, Mapoly0092s0023, Mapoly0128s0017, Mapoly0190s0007

TRNA pseudouridine synthase (1):
Mapoly0006s0010

MapMan bin: RNA processing > RNA modification > pseudouridylation
Identifier: 16.5.3
Parent bin: RNA processing > RNA modification
Child terms with annotated genes: RNA processing > RNA modification > pseudouridylation > tRNA pseudouridine synthase (TruA) (6); RNA processing > RNA modification > pseudouridylation > tRNA pseudouridine synthase (TruB) (1); RNA processing > RNA modification > pseudouridylation > tRNA pseudouridine synthase (TruD) (1); RNA processing > RNA modification > pseudouridylation > dual-specificity tRNA/rRNA pseudouridine synthase (RluA) (5); RNA processing > RNA modification > pseudouridylation > tRNA pseudouridine synthase (Pus10) (1)
